Betaine biosynthesis via choline pathway in Paenirhodobacter hankyongi

Class: Amine and polyamine biosynthesis. Proteins placed by automatic annotation (unreviewed entries).

Sub-pathway: betaine aldehyde from choline (cytochrome c reductase route)
Step 1 of 1: choline dehydrogenase (EC 1.1.99.1). Genes: betA (DYS74_08600, A0A421BQY2)
  choline + A = betaine aldehyde + AH2 [RHEA:17433]

Sub-pathway: betaine from betaine aldehyde
Step 1 of 1: betaine-aldehyde dehydrogenase (EC 1.2.1.8). Genes: betB (DYS74_08595, A0A421BQX2)
  betaine aldehyde + NAD(+) + H2O = glycine betaine + NADH + 2 H(+) [RHEA:15305]

Not placed at a step:
Other members. Genes: betI (DYS74_08590, A0A421BQY7)
